Carbohydrate-active enzymes of one genome, by CAZy family (locus or protein name [GenBank protein]).
Glycoside Hydrolases (GH) in 68 proteins; GlycosylTransferases (GT) in 47 proteins; Polysaccharide Lyases (PL) in 8 proteins; Carbohydrate Esterases (CE) in 14 proteins; Carbohydrate-Binding Modules (CBM) in 28 proteins

GH1
  WF295_21225 [WZB80925.1]
  WF295_04210 (fragment) [WZB83068.1]
  WF295_21015 [WZB80885.1]
  WF295_14290 [WZB79667.1]
  WF295_02100 [WZB81418.1]
  WF295_13195 [WZB79469.1]
  WF295_21145 [WZB80910.1]
GH3
  WF295_01125 [WZB81244.1]
GH3+CBM92+CBM6
  WF295_18165 [WZB80360.1]
GH4
  WF295_01855 [WZB81372.1]
  WF295_06290 [WZB82164.1]
  WF295_20675 (LicH) [WZB80819.1]
  WF295_14320 [WZB79672.1]
  WF295_04825 (GlvA) [WZB81904.1]
GH5
  WF295_09555 [WZB82767.1]
  WF295_09560 [WZB82768.1]
GH5+CBM3
  WF295_10690 [WZB83149.1]
GH8
  WF295_06825 [WZB82266.1]
GH9+CBM3
  WF295_09545 [WZB82765.1]
GH11
  WF295_03045 [WZB81584.1]
GH12
  WF295_17000 [WZB80143.1]
GH13
  WF295_03790 [WZB81713.1]
  WF295_04530 (TreC) [WZB81848.1]
  WF295_16985 [WZB80140.1]
  WF295_03750 (AmyS) [WZB81705.1]
GH16
  WF295_15765 [WZB79940.1]
GH18
  WF295_04470 [WZB81836.1]
  WF295_01875 [WZB81376.1]
GH18+CBM5
  WF295_01870 [WZB81375.1]
GH23
  WF295_11315 [WZB79129.1]
  WF295_06880 [WZB82277.1]
GH26
  WF295_04145 [WZB81778.1]
GH28
  WF295_18005 [WZB80329.1]
GH30
  WF295_18350 [WZB83247.1]
GH31
  WF295_18160 (YicI) [WZB80359.1]
  WF295_10830 [WZB82986.1]
GH32
  WF295_18730 [WZB80466.1]
  WF295_20330 [WZB80757.1]
  WF295_21045 [WZB80891.1]
GH32+CBM66
  WF295_14625 [WZB79726.1]
GH33
  WF295_17950 [WZB80318.1]
GH42
  WF295_07585 [WZB82400.1]
  WF295_21540 [WZB80983.1]
  WF295_02395 [WZB81474.1]
GH43
  WF295_15600 [WZB83215.1]
  WF295_21245 [WZB83278.1]
  WF295_07110 [WZB83095.1]
GH43+CBM6
  WF295_18355 [WZB80395.1]
GH43+CBM91
  WF295_04865 [WZB81911.1]
  WF295_14605 (XynB) [WZB79724.1]
  WF295_04870 [WZB81912.1]
GH48
  WF295_09550 [WZB82766.1]
GH51
  WF295_15560 [WZB79905.1]
GH53
  WF295_21535 [WZB80982.1]
GH65
  WF295_03785 [WZB81712.1]
GH68
  WF295_18725 [WZB80465.1]
GH73
  WF295_19330 [WZB80572.1]
GH105
  WF295_07535 [WZB82392.1]
  WF295_16255 [WZB80029.1]
GH126
  WF295_21310 [WZB83279.1]
GH171
  WF295_01120 [WZB81243.1]
GHnc
  WF295_07380 [WZB82366.1]
  WF295_03560 [WZB81671.1]
GT1
  WF295_09885 (YjiC) [WZB82825.1]
  WF295_02805 [WZB81548.1]
  WF295_04740 [WZB81888.1]
GT2
  WF295_21095 [WZB83276.1]
  WF295_21325 [WZB80943.1]
  WF295_11080 [WZB79088.1]
  WF295_20945 [WZB80871.1]
  WF295_19270 (fragment) [WZB80564.1]
  WF295_19180 [WZB80550.1]
  WF295_20315 [WZB80754.1]
  WF295_18640 [WZB80448.1]
  WF295_04585 [WZB81859.1]
  WF295_18615 [WZB80443.1]
  WF295_04960 [WZB81929.1]
  WF295_19275 (fragment) [WZB80565.1]
  WF295_18625 [WZB80445.1]
GT4
  WF295_16395 [WZB80056.1]
  WF295_13725 (fragment) [WZB83192.1]
  WF295_19175 [WZB80549.1]
  WF295_19305 [WZB80568.1]
  WF295_19205 [WZB80554.1]
  WF295_10905 [WZB83000.1]
  WF295_18645 [WZB80449.1]
  WF295_18635 [WZB80447.1]
  WF295_11335 [WZB79133.1]
  WF295_12290 (BshA) [WZB79303.1]
GT4+GT2
  WF295_04580 [WZB81858.1]
GT5
  WF295_16575 (GlgA) [WZB80090.1]
GT8
  WF295_20550 [WZB80797.1]
GT26
  WF295_19320 [WZB83255.1]
GT28
  WF295_16920 [WZB80127.1]
  WF295_12010 [WZB79257.1]
  WF295_08850 (MurG) [WZB82636.1]
GT35
  WF295_16570 [WZB80089.1]
GT51
  WF295_06025 [WZB82116.1]
  WF295_17120 [WZB80164.1]
  WF295_20145 [WZB80722.1]
  WF295_12220 [WZB79291.1]
GT119
  WF295_08660 [WZB82601.1]
  WF295_03720 (RodA) [WZB81699.1]
  WF295_20380 [WZB80767.1]
  WF295_20375 [WZB80766.1]
  WF295_03725 (FtsW) [WZB81700.1]
  WF295_08845 (SpovE) [WZB82635.1]
GT122
  WF295_18630 [WZB80446.1]
GTnc
  WF295_04575 [WZB81857.1]
PL1
  WF295_07700 [WZB82419.1]
  WF295_20825 [WZB80847.1]
PL3
  WF295_18895 [WZB83250.1]
PL9
  WF295_10725 [WZB82973.1]
PL11
  WF295_07560 [WZB83105.1]
  WF295_07570 [WZB82397.1]
PL26
  WF295_07590 [WZB82401.1]
CE4
  WF295_01065 (PdaB) [WZB81238.1]
  WF295_04685 (PdaA) [WZB83074.1]
  WF295_05750 [WZB82064.1]
  WF295_09620 [WZB83131.1]
  WF295_12635 [WZB79367.1]
  WF295_03745 [WZB81704.1]
CE7
  WF295_02060 [WZB81410.1]
CE8
  WF295_17930 [WZB80315.1]
CE9
  WF295_21850 (NagA) [WZB81038.1]
CE12
  WF295_20745 [WZB83274.1]
  WF295_07580 [WZB82399.1]
  WF295_07545 [WZB82394.1]
  WF295_07565 [WZB82396.1]
CE14
  WF295_12295 (Bshb1) [WZB83173.1]
CBM13+PL1
  WF295_15715 (fragment) [WZB83218.1]
CBM34+GH13
  WF295_03760 [WZB81707.1]
CBM48+GH13
  WF295_16590 (GlgB) [WZB80093.1]
CBM50
  WF295_08240 [WZB82519.1]
  WF295_12580 [WZB79356.1]
  WF295_15235 [WZB79841.1]
  WF295_15085 (SafA) [WZB79813.1]
  WF295_07385 [WZB82367.1]
CBM50+CBM50
  WF295_05570 [WZB82030.1]
  WF295_11365 [WZB79139.1]
  WF295_07230 [WZB82338.1]
  WF295_12615 [WZB79363.1]
CBM50+CBM50+CBM50+CBM50
  WF295_11660 [WZB79193.1]
CBM50+CBM50+GH18
  WF295_00130 [WZB81086.1]
  WF295_09905 [WZB82829.1]
CBM63
  WF295_11695 [WZB79200.1]
CBM68+CBM48+GH13
  WF295_16135 (PulA) [WZB80007.1]

This is Bacillus paralicheniformis Baplich1.